Chromatin organisation > histone chaperone activities > HIRA histone chaperone complex > component HIRA
Lactuca sativa, MapMan bin assignment (PLAZA 5.0)

Identifier: 12.2.3.1
Parent bin: Chromatin organisation > histone chaperone activities > HIRA histone chaperone complex

Genes assigned to this bin (1):
- Lsat_1_v5_gn_6_40560
